Clusters of the STRING functional association network
Organism: Malassezia sympodialis ATCC 42132

Mixed, incl. Ribosomal protein L2, domain 2, and Ribosomal protein L13: RPL23B, RPL24B, RPL15B, RPL14B, RPL7A, RPL2B, RPL16A
Mixed, incl. Ribosomal protein L5, and Ribosomal protein L23: RPL32, RPL11B, RPS19A, RPL25, RPL4A, RPL31B
Ribosomal L28e/Mak16, and Translation protein SH3-like domain superfamily: MSYG_0537, RPL27A, MSYG_2058, RPL33A, MSY001_0160
Cytosolic large ribosomal subunit: MSYG_0197, RPL1A, RPL8B, RPL12A, RPL5, RPL17B, RPL3, MSY001_1405, RPP0, RPL21A, RPL10
Mixed, incl. Ribosomal protein L6, and Ribosomal protein L10: MSYG_0197, RPL8B, RPL17B, RPP0, RPL21A, RPL10
Cytosolic small ribosomal subunit, and Ribosomal protein S8: RPS2, RPS11A, RPS15, RPS17B, RPS5, RPS22A, RPS1A, RPS16A, MSYG_4344, RPS27B, RPS18B, RPS20, RPS8B, MSY001_1192, RPL26A, MSY001_1391, RPS13, RPS0, RPS12, RPS4A, RPS6A, RPS9A, RPS26A, RPS7B, RPS23B
Cytosolic small ribosomal subunit, and Ribosomal protein S8: RPS2, RPS5, RPS22A, RPS1A, RPS16A, RPS27B, RPS18B, RPS20, RPS8B, MSY001_1192, MSY001_1391, RPS13, RPS0, RPS12, RPS4A, RPS6A, RPS9A, RPS26A
Cytosolic small ribosomal subunit, and Ribosomal protein S8: RPS2, RPS5, RPS22A, RPS16A, RPS18B, RPS20, RPS8B, MSY001_1192, RPS13, RPS0, RPS12, RPS4A, RPS26A
Mixed, incl. mRNA 5-UTR binding, and Ribosomal protein S4/S9, N-terminal: RPS1A, RPS27B, MSY001_1391, RPS6A, RPS9A
Mixed, incl. Ribosomal protein S17, and Ribosomal protein S19: RPS11A, RPS15, MSYG_4344, RPL26A, RPS23B
Ribosomal protein L37ae/L37e, and Zinc-binding ribosomal protein: RPL37A, RPL39, MSYG_3876, RPL43A, RPL42A
Elongation Factor 3, chromodomain-like insertion superfamily, and Ribosomal protein S8: MSYG_4406, MSY001_1242, MSY001_2017, MSY001_2497, MSY001_3425
Formation of cytoplasmic translation initiation complex: NIP1, TIF34, INT6, TIF35, MSY001_0269, TIF32, MSY001_1041, MSY001_1177, MSY001_1128, MSY001_1139, MSY001_2234, MSY001_1051, PRT1
Eukaryotic translation initiation factor 3 complex: NIP1, INT6, MSY001_0269, MSY001_1041, MSY001_1139, MSY001_1051
Organellar ribosome, and Translation elongation factor activity: MSYG_0007, MSYG_0100, MSYG_0151, RPL35A, MSYG_0410, MSYG_0535, MSYG_0651, MSYG_0679, MSYG_0868, MSYG_0849, MSYG_0949, MEF1, MRPL23, MSYG_1449, MSYG_1760, MSYG_1762, MSYG_1849, MSYG_2033, MSYG_2213, MSYG_2151, MSYG_2219, MSYG_2422, MSYG_2555, MSYG_2746, MSYG_2745, MSYG_2874, MSYG_3198, MSYG_3084, MSYG_3342, MSYG_3668, MSYG_3667, MSYG_3807, MSYG_3955, MSYG_3940, MSYG_3713, MSYG_4450, MSYG_4449, RPS3, MSY001_0432, TSF1, MSY001_0889, MSY001_0924, MSY001_1445, MSY001_1608, MSY001_1747, MSY001_2058, MSY001_2425, MSY001_2606, MSY001_2932, MSY001_3294, MSY001_2792, MSY001_1665, TUF1
Organellar ribosome: MSYG_0007, MSYG_0100, MSYG_0151, RPL35A, MSYG_0410, MSYG_0651, MSYG_0679, MSYG_0849, MRPL23, MSYG_1760, MSYG_1762, MSYG_1849, MSYG_2033, MSYG_2213, MSYG_2151, MSYG_2219, MSYG_2422, MSYG_2555, MSYG_2746, MSYG_2745, MSYG_2874, MSYG_3198, MSYG_3084, MSYG_3342, MSYG_3668, MSYG_3667, MSYG_3807, MSYG_3955, MSYG_3940, MSYG_3713, MSYG_4450, RPS3, MSY001_0432, MSY001_0889, MSY001_0924, MSY001_1445, MSY001_1608, MSY001_1747, MSY001_2058, MSY001_2425, MSY001_2606, MSY001_2932, MSY001_3294, MSY001_2792, MSY001_1665, TUF1
Organellar large ribosomal subunit, and Ribosomal protein L6: MSYG_0151, RPL35A, MSYG_0410, MSYG_0651, MRPL23, MSYG_1762, MSYG_2213, MSYG_2219, MSYG_3198, MSYG_3342, MSYG_3668, MSYG_3807, MSYG_3940, MSYG_3713, MSYG_4450, RPS3, MSY001_0432, MSY001_1445, MSY001_1608, MSY001_1747, MSY001_2932, MSY001_1665, TUF1
Organellar large ribosomal subunit, and Translation elongation factor EFTu/EF1A, C-terminal: MSYG_0151, RPL35A, MSYG_1762, MSYG_2213, MSYG_3342, MSYG_3668, MSYG_4450, RPS3, MSY001_1608, MSY001_1747, MSY001_2932, TUF1
Organellar large ribosomal subunit: MSYG_0151, MSYG_3342, MSYG_3668, MSYG_4450, MSY001_2932
Mixed, incl. Translation elongation factor EFTu/EF1A, C-terminal, and ncRNA export from nucleus: RPL35A, MSYG_2213, RPS3, MSY001_1608, TUF1
Organellar large ribosomal subunit: MSYG_0410, MSYG_0651, MRPL23, MSYG_3198, MSYG_3940, MSY001_1445, MSY001_1665
Organellar small ribosomal subunit, and Organellar large ribosomal subunit: MSYG_0007, MSYG_0100, MSYG_0679, MSYG_0849, MSYG_1760, MSYG_1849, MSYG_2033, MSYG_2151, MSYG_2422, MSYG_2555, MSYG_2746, MSYG_2745, MSYG_2874, MSYG_3084, MSYG_3667, MSYG_3955, MSY001_0924, MSY001_2058, MSY001_2425, MSY001_2606, MSY001_3294, MSY001_2792
Organellar small ribosomal subunit: MSYG_0007, MSYG_0679, MSYG_0849, MSYG_1849, MSYG_2033, MSYG_2151, MSYG_2746, MSYG_2745, MSYG_2874, MSYG_3667, MSYG_3955, MSY001_2058, MSY001_2425, MSY001_3294
Organellar small ribosomal subunit: MSYG_0007, MSYG_0679, MSYG_2746, MSYG_2745, MSYG_2874, MSYG_3667, MSY001_2058, MSY001_3294
Organellar large ribosomal subunit: MSYG_0100, MSYG_1760, MSYG_2422, MSYG_2555, MSY001_0924, MSY001_2606, MSY001_2792
Organellar small ribosomal subunit: MSYG_0743, MSYG_0755, MSYG_2368, MSYG_3649, MSYG_4050, RSM19
7S RNA binding: MSYG_0673, MSYG_3409, MSY001_0700, MSY001_1742, MSY001_2289
Recycling of eIF2:GDP: GCD11, SUI2, MSY001_1698, MSY001_2201, MSY001_2584, MSY001_0322, MSY001_1317, MSY001_2919
60Kd inner membrane protein, and EF-G domain III/V-like: GUF1, MSYG_1296, MSYG_1687, MSYG_3951, MSYG_4474
Translation release factor complex, and Telomerase RNA binding: MSYG_0914, MSYG_1102, SUP45, SUP35, MSYG_4488, MSY001_1798
Preribosome, large subunit precursor, and Ribosomal large subunit biogenesis: NOG1, DBP3, MSYG_0293, MSYG_0804, MSYG_0767, MSYG_1068, MSYG_1264, MSYG_1901, YTM1, MSYG_2142, MSYG_2145, MSYG_2111, MSYG_2394, MSYG_2495, MSYG_2517, MSYG_2627, MSYG_2583, MSYG_2489, MSYG_2877, MSYG_2882, MSYG_2915, MSYG_2914, ERB1, MSYG_3463, MSYG_4001, MSYG_3943, MSYG_4408, MSY001_0321, MSY001_0894, NIP7, MSY001_1451, SPB1, MSY001_1713, MSY001_1756, MSY001_1852, MSY001_2482, MSY001_1960, MSY001_2051, HAS1, NSA2, MSY001_2288, MSY001_2536, MSY001_2808, MSY001_2640, MSY001_2928, MSY001_3390, MSY001_0427, NOP7, MSY001_0972, TIF6, MSY001_1855, MSY001_2494, MSY001_3249, MSY001_3391
Preribosome, large subunit precursor, and Ribosomal large subunit biogenesis: NOG1, MSYG_0767, MSYG_1068, MSYG_1264, MSYG_1901, YTM1, MSYG_2142, MSYG_2145, MSYG_2111, MSYG_2495, MSYG_2517, MSYG_2627, MSYG_2583, MSYG_2489, MSYG_2882, MSYG_2914, ERB1, MSYG_3463, MSYG_4001, MSYG_3943, MSYG_4408, MSY001_0894, NIP7, MSY001_1451, SPB1, MSY001_1713, MSY001_1852, MSY001_2051, HAS1, NSA2, MSY001_2288, MSY001_2536, MSY001_2808, MSY001_2928, MSY001_3390, MSY001_0427, NOP7, MSY001_0972, TIF6, MSY001_1855, MSY001_2494, MSY001_3249, MSY001_3391
Preribosome, large subunit precursor, and Ribosomal large subunit biogenesis: NOG1, MSYG_1068, YTM1, MSYG_2142, MSYG_2145, MSYG_2111, MSYG_2495, MSYG_2517, MSYG_2627, MSYG_2583, MSYG_2489, MSYG_2882, MSYG_2914, ERB1, MSYG_3463, MSYG_4001, MSYG_3943, MSYG_4408, NIP7, MSY001_1451, SPB1, MSY001_1852, MSY001_2051, HAS1, NSA2, MSY001_2288, MSY001_2536, MSY001_2808, MSY001_2928, MSY001_3390, MSY001_0427, NOP7, MSY001_0972, TIF6, MSY001_1855, MSY001_2494, MSY001_3249
Preribosome, large subunit precursor, and Ribosomal large subunit biogenesis: NOG1, MSYG_1068, YTM1, MSYG_2145, MSYG_2495, MSYG_2517, MSYG_2627, MSYG_2583, MSYG_2489, MSYG_2914, ERB1, MSYG_3463, MSYG_4001, NIP7, MSY001_1451, MSY001_1852, MSY001_2051, HAS1, NSA2, MSY001_2288, MSY001_2536, MSY001_2808, MSY001_2928, MSY001_3390, MSY001_0427, NOP7, MSY001_0972, TIF6, MSY001_2494, MSY001_3249
Preribosome, large subunit precursor, and rRNA (cytosine) methyltransferase activity: YTM1, MSYG_2145, MSYG_2517, MSYG_2627, MSYG_2583, MSYG_2489, ERB1, MSYG_3463, MSYG_4001, NIP7, MSY001_2051, HAS1, MSY001_2536, MSY001_2808, MSY001_0427, NOP7, MSY001_3249
Maturation of LSU-rRNA, and Ribosomal protein L10: YTM1, MSYG_2517, MSYG_2489, ERB1, NIP7, MSY001_2051, HAS1, MSY001_2536, MSY001_2808, MSY001_0427, NOP7
Mixed, incl. NLE (NUC135) domain, and Domain of unknown function DUF4217: YTM1, ERB1, HAS1, MSY001_2808, NOP7
Ribosomal large subunit export from nucleus, and Assembly of large subunit precursor of preribosome: NOG1, MSYG_1068, MSYG_2914, MSY001_1451, NSA2, MSY001_2288, MSY001_2928, MSY001_3390, MSY001_0972, TIF6, MSY001_2494
Mixed, incl. ATPase binding, and Ribosomal protein S8e: NOG1, MSY001_1451, NSA2, MSY001_2288, TIF6
Mixed, incl. NodB homology domain, and Eisosome component PIL1: PGA2, MSYG_0301, MSYG_0424, MSYG_1348, MSYG_1163, CDA1.4, CDA1.2
